# Acarbose and validamycin biosynthesis - Pseudolactococcus piscium
KEGG pathway lpk00525
Organism: Pseudolactococcus piscium (Prokaryotes > Bacteria > Bacilli > Pseudolactococcus)
Derived from the reference map by orthology, which does not show that the pathway is active here.
Class: Metabolism > Biosynthesis of other secondary metabolites

Reactions
- D-Glucose 1-phosphate => dTDP-glucose. dTTP + D-Glucose 1-phosphate <=> Diphosphate + dTDP-glucose (R02328, EC 2.7.7.24). Catalysed by glucose-1-phosphate thymidylyltransferase: LACPI_2200.
- dTDP-glucose => dTDP-4-oxo-6-deoxy-D-glucose. dTDP-glucose <=> dTDP-4-oxo-6-deoxy-D-glucose + H2O (R06513, EC 4.2.1.46). Catalysed by dTDP-glucose 4,6-dehydratase: LACPI_2198.
